Organism: Abiotrophia defectiva FDAARGOS 785, genome GCF_013267415.1 (Bacilli); 12 of 15 orthologous groups of one pathway present.

- AccA, Acetyl-CoA carboxylase alpha subunit (COG0825; EC 6.4.1.2): FOC79_RS07240 (WP_023391770.1, 260 aa)
  hydrogencarbonate + acetyl-CoA + ATP = malonyl-CoA + ADP + phosphate + H(+)
- AccB, Biotin carboxyl carrier protein (COG0511): FOC79_RS03845 (WP_023391556.1, 136 aa), FOC79_RS07220 (WP_023391766.1, 164 aa)
- AccC, Biotin carboxylase (COG0439; EC 6.3.4.14): FOC79_RS01630 (WP_023391094.1, 391 aa), FOC79_RS06415 (WP_035364093.1, 388 aa)
  N(6)-biotinyl-L-lysyl-[protein] + hydrogencarbonate + ATP = N(6)-carboxybiotinyl-L-lysyl-[protein] + ADP + phosphate + H(+)
- AccD, Acetyl-CoA carboxylase beta subunit (COG0777; EC 6.4.1.2): FOC79_RS07235 (WP_023391769.1, 287 aa)
  hydrogencarbonate + acetyl-CoA + ATP = malonyl-CoA + ADP + phosphate + H(+)
- FabD, Malonyl CoA-acyl carrier protein transacylase (COG0331; EC 2.3.1.39): FOC79_RS07205 (WP_023391763.1, 314 aa)
  holo-[ACP] + malonyl-CoA = malonyl-[ACP] + CoA
- FabH, 3-oxoacyl-[acyl-carrier-protein] synthase III (COG0332; EC 2.3.1.41;EC 2.3.1.180): FOC79_RS07190 (WP_023391760.1, 315 aa)
  a fatty acyl-[ACP] + malonyl-[ACP] + H(+) = a 3-oxoacyl-[ACP] + holo-[ACP] + CO2; malonyl-[ACP] + acetyl-CoA + H(+) = 3-oxobutanoyl-[ACP] + CO2 + CoA
- FabG, 3-oxoacyl-[acyl-carrier-protein] reductase (COG1028; EC 1.1.1.100): FOC79_RS06235 (WP_023391008.1, 249 aa), FOC79_RS07210 (WP_023391764.1, 240 aa)
  a (3R)-hydroxyacyl-[ACP] + NADP(+) = a 3-oxoacyl-[ACP] + NADPH + H(+)
- FabA, 3-hydroxymyristoyl/3-hydroxydecanoyl-[acyl carrier protein] dehydratase (COG0764; EC 4.2.1.59): FOC79_RS07225 (WP_023391767.1, 144 aa)
  a (3R)-hydroxyacyl-[ACP] = a (2E)-enoyl-[ACP] + H2O
- FabB, 3-oxoacyl-[acyl-carrier-protein] synthase (COG0304; EC 2.3.1.41): FOC79_RS07215 (WP_023391765.1, 411 aa)
  a fatty acyl-[ACP] + malonyl-[ACP] + H(+) = a 3-oxoacyl-[ACP] + holo-[ACP] + CO2
- PaaJ, Acetyl-CoA acetyltransferase (COG0183; EC 2.3.1.9): FOC79_RS02075 (WP_023391183.1, 404 aa)
  2 acetyl-CoA = acetoacetyl-CoA + CoA
- CaiA, Acyl-CoA dehydrogenase (COG1960; EC 1.3.99.-): FOC79_RS04640 (WP_023392466.1, 379 aa)
- AcpP, Acyl carrier protein (COG0236): FOC79_RS00310 (WP_023390769.1, 80 aa), FOC79_RS06395 (WP_023391588.1, 79 aa), FOC79_RS07195 (WP_023391761.1, 72 aa)
Not found in this genome: FabI (COG0623), FadB (COG1250), CaiD (COG1024)

Pathway or system: Fatty acids biosynthesis.
